Cell cycle organisation > germline development > embryogenesis > regulatory factor (GEX1)
Medicago truncatula, MapMan bin assignment (PLAZA 5.0)

Identifier: 13.7.4.1
Parent bin: Cell cycle organisation > germline development > embryogenesis

Genes assigned to this bin (6):
- Medtr2g093230
- Medtr2g063863
- Medtr4g009310
- Medtr2g063920
- Medtr6g091980
- Medtr2g063823
